A KEGG organism pathway
Organism: Populus alba (white poplar) (Eukaryotes > Plants > Eudicots > Willow family)
Projected from a reference pathway through KEGG orthologs, so not all of it need apply to this organism.

## Reactions
* (Glc)3 (GlcNAc)2 (Man)9 (PP-Dol)1 + Protein asparagine => Dolichyl diphosphate + (Glc)3 (GlcNAc)2 (Man)9 (Asn)1. Protein asparagine + G00008 <=> Dolichyl diphosphate + G00009 (R05976, EC 2.4.99.18). Catalysed by dolichyl-diphosphooligosaccharide---protein glycosyltransferase: 118044364, 118051622, 118057255; dolichyl-diphosphooligosaccharide---protein glycosyltransferase subunit 1 (ribophorin I): 118061896; dolichyl-diphosphooligosaccharide---protein glycosyltransferase subunit 2 (ribophorin II): 118052615; dolichyl-diphosphooligosaccharide---protein glycosyltransferase subunit MAGT1/TUSC3: 118046062; oligosaccharyltransferase complex subunit OSTC: 118033581; transmembrane protein 258: 118047972; dolichyl-diphosphooligosaccharide--protein glycosyltransferase subunit KCP2: 118036185.
* (GlcNAc)2 (Man)9 (Asn)1 => (GlcNAc)2 (Man)8 (Asn)1. H2O + G00011 <=> D-Mannose + G10694 (R06722, EC 3.2.1.209). Catalysed by endoplasmic reticulum Man9GlcNAc2 1,2-alpha-mannosidase: 118050747.
* (GlcNAc)2 (Man)8 (Asn)1 => (GlcNAc)2 (Man)5 (Asn)1. G10694 + 3 H2O <=> G00012 + 3 D-Mannose (R12479, EC 3.2.1.113). Catalysed by mannosyl-oligosaccharide alpha-1,2-mannosidase: 118039555, 118045089.
* (GlcNAc)2 (Man)5 (Asn)1 => (GlcNAc)3 (Man)5 (Asn)1. UDP-N-acetyl-D-glucosamine + G00012 <=> UDP + G00013 (R05983, EC 2.4.1.101). Catalysed by alpha-1,3-mannosyl-glycoprotein beta-1,2-N-acetylglucosaminyltransferase: 118032291, 118038889.
* (GlcNAc)3 (Man)5 (Asn)1 => (GlcNAc)3 (Man)3 (Asn)1. G00013 + 2 H2O <=> G00014 + 2 alpha-D-Mannose (R05984, EC 3.2.1.114). Catalysed by alpha-mannosidase II: 118036907, 118058267.
* (GlcNAc)3 (Man)3 (Asn)1 => (GlcNAc)4 (Man)3 (Asn)1. UDP-N-acetyl-D-glucosamine + G00014 <=> UDP + G00015 (R05985, EC 2.4.1.143). Catalysed by alpha-1,6-mannosyl-glycoprotein beta-1,2-N-acetylglucosaminyltransferase: 118046332.
* (GlcNAc)4 (Man)3 (Asn)1 => (GlcNAc)4 (Man)3 (Xyl)1 (Asn)1. UDP-D-xylose + G00015 <=> UDP + G00179 (R06016, EC 2.4.2.38). Catalysed by glycoprotein 2-beta-D-xylosyltransferase: 118056802.
* (GlcNAc)4 (Man)3 (Xyl)1 (Asn)1 => (GlcNAc)4 (LFuc)1 (Man)3 (Xyl)1 (Asn)1. GDP-L-fucose + G00179 <=> GDP + G13056 (R09318, EC 2.4.1.214). Catalysed by glycoprotein 3-alpha-L-fucosyltransferase: 118059215.
* (GlcNAc)3 (LFuc)1 (Man)3 (Asn)1 => (GlcNAc)3 (LFuc)2 (Man)3. GDP-L-fucose + G10770 <=> GDP + G05477 (R11318, EC 2.4.1.214). Catalysed by glycoprotein 3-alpha-L-fucosyltransferase: 118059215.
* UDP-N-acetyl-D-glucosamine + N-Acetyl-D-glucosaminyldiphosphodolichol <=> UDP + N,N'-Chitobiosyldiphosphodolichol (R05970, EC 2.4.1.141). Catalysed by beta-1,4-N-acetylglucosaminyltransferase: 118051351, 118060824; beta-1,4-N-acetylglucosaminyltransferase: 118036923, 118057717.
* GDP-D-mannose + N,N'-Chitobiosyldiphosphodolichol <=> GDP + G00003 (R05972, EC 2.4.1.142). Catalysed by beta-1,4-mannosyltransferase: 118038175.
* GDP-D-mannose + G00003 <=> GDP + G00004 (R05973, EC 2.4.1.132). Catalysed by alpha-1,3/alpha-1,6-mannosyltransferase: 118038297.
* G00005 + GDP-D-mannose <=> G10526 + GDP (R06127, EC 2.4.1.131). Catalysed by alpha-1,2-mannosyltransferase: 118044718.
* G10526 + GDP-D-mannose <=> G00006 + GDP (R06128, EC 2.4.1.131). Catalysed by alpha-1,2-mannosyltransferase: 118044718.
* GDP-D-mannose + G00004 <=> GDP + G00005 (R06238, EC 2.4.1.257). Catalysed by alpha-1,3/alpha-1,6-mannosyltransferase: 118038297.
* Dolichyl phosphate D-mannose + G00006 <=> Dolichyl phosphate + G10595 (R06258, EC 2.4.1.258). Catalysed by alpha-1,3-mannosyltransferase: 118041494.
* Dolichyl phosphate D-mannose + G10596 <=> Dolichyl phosphate + G10597 (R06260, EC 2.4.1.260). Catalysed by alpha-1,6-mannosyltransferase: 118042166.
* Dolichyl phosphate D-mannose + G10597 <=> Dolichyl phosphate + G00007 (R06261, EC 2.4.1.261). Catalysed by alpha-1,2-mannosyltransferase: 118038313.

## Interactions and regulation (reference wiring, genes placed by orthology)
* Key: -> activation, -| inhibition, => induced expression, =| repressed expression, --- binding, -+- dissociation, ..> indirect effect, -/- lost interaction, ... state change.
* 118050747 [MAN1B] is linked to 118039555 [MAN1A_C]/118045089 [MAN1A_C] (relation type not given)
* 118039555 [MAN1A_C]/118045089 [MAN1A_C] is linked to 118032291 [MGAT1]/118038889 [MGAT1] (relation type not given)
* 118032291 [MGAT1]/118038889 [MGAT1] is linked to 118036907 [MAN2]/118058267 [MAN2] (relation type not given)
* 118036907 [MAN2]/118058267 [MAN2] is linked to 118046332 [MGAT2] (relation type not given)
* 118046332 [MGAT2] is linked to 118056802 [XYLT] (relation type not given)
* 118056802 [XYLT] is linked to 118059215 [glycoprotein 3-alpha-L-fucosyltransferase] (relation type not given)
* 118059215 [glycoprotein 3-alpha-L-fucosyltransferase] is linked to 118045646 [HEXA_B] group (118045646 [HEXA_B], 118055784 [HEXA_B], 118055785 [HEXA_B], 118059880 [HEXA_B]) (relation type not given)
* 118056492 [FUT13] is linked to 118045646 [HEXA_B] group (relation type not given)

## Other genes on the map
* 118045646: beta-hexosaminidase 2 [K12373; EC 3.2.1.52]
* 118055784: beta-hexosaminidase 3-like [K12373; EC 3.2.1.52]
* 118055785: beta-hexosaminidase 3-like [K12373; EC 3.2.1.52]
* 118059880: beta-hexosaminidase 1 [K12373; EC 3.2.1.52]
* 118056492: alpha-(1,4)-fucosyltransferase-like [K14412; EC 2.4.1.65]

This pathway is Various types of N-glycan biosynthesis - Populus alba (white poplar).
KEGG pathway palz00513
Class: Metabolism > Glycan biosynthesis and metabolism

## Modules complete in this genome
* N-glycosylation by oligosaccharyltransferase (M00072)
